Ribosome 50S subunit in Methanocella arvoryzae MRE50

Genome GCF_000063445.1 (Euryarchaeota); 18 of 33 orthologous groups present.

- RplA, Ribosomal protein L1 (COG0081): RCI_RS00125 (WP_012034351.1, 213 aa)
- RplB, Ribosomal protein L2 (COG0090): RCI_RS03360 (WP_012034978.1, 238 aa)
- RplC, Ribosomal protein L3 (COG0087): RCI_RS03375 (WP_012034981.1, 337 aa)
- RplD, Ribosomal protein L4 (COG0088): RCI_RS03370 (WP_012034980.1, 253 aa)
- RplE, Ribosomal protein L5 (COG0094): RCI_RS03305 (WP_012034967.1, 170 aa)
- RplF, Ribosomal protein L6P/L9E (COG0097): RCI_RS03290 (WP_012034964.1, 177 aa)
- RplJ, Ribosomal protein L10 (COG0244): RCI_RS00130 (WP_012034352.1, 304 aa)
- RplK, Ribosomal protein L11 (COG0080): RCI_RS00120 (WP_012034350.1, 158 aa)
- RplM, Ribosomal protein L13 (COG0102): RCI_RS14105 (WP_012037124.1, 139 aa)
- RplN, Ribosomal protein L14 (COG0093): RCI_RS03320 (WP_012034970.1, 132 aa)
- RplO, Ribosomal protein L15 (COG0200): RCI_RS03260 (WP_012034958.1, 146 aa)
- RplP, Ribosomal protein L16/L10AE (COG0197): RCI_RS05560 (WP_012035420.1, 172 aa)
- RplR, Ribosomal protein L18 (COG0256): RCI_RS03275 (WP_012034961.1, 188 aa)
- RplV, Ribosomal protein L22 (COG0091): RCI_RS03350 (WP_012034976.1, 153 aa)
- RplW, Ribosomal protein L23 (COG0089): RCI_RS03365 (WP_012034979.1, 82 aa)
- RplX, Ribosomal protein L24 (COG0198): RCI_RS03315 (WP_048197954.1, 117 aa)
- RpmC, Ribosomal protein L29 (COG0255): RCI_RS03340 (WP_012034974.1, 71 aa)
- RpmD, Ribosomal protein L30/L7E (COG1841): RCI_RS03265 (WP_012034959.1, 153 aa)
Not found in this genome: RplI (COG0359), RplL (COG0222), RplQ (COG0203), RplS (COG0335), RplT (COG0292), RplU (COG0261), RplY (COG1825), RpmA (COG0211), RpmB (COG0227), RpmE (COG0254), RpmF (COG0333), RpmG (COG0267), RpmH (COG0230), RpmI (COG0291), RpmJ (COG0257)
